L-proline degradation into L-glutamate in Rufibacter immobilis

Class: Amino-acid degradation. Proteins placed by automatic annotation (unreviewed entries).

Sub-pathway: L-glutamate from L-proline
Step 2 of 2: L-glutamate gamma-semialdehyde dehydrogenase (EC 1.2.1.88). Genes: pruA (EFA69_10470, A0A3M9MYH7)
  L-glutamate 5-semialdehyde + NAD(+) + H2O = L-glutamate + NADH + 2 H(+) [RHEA:30235]
